UMP biosynthesis via de novo pathway in Murinocardiopsis flavida

Class: Pyrimidine metabolism. Proteins placed by automatic annotation (unreviewed entries).

Sub-pathway: (S)-dihydroorotate from bicarbonate
Step 1 of 3: carbamoyl-phosphate synthase (glutamine-hydrolyzing) (EC 6.3.5.5); glutaminase (EC 3.5.1.2). Genes: carA (CLV63_110164, A0A2P8DI22)
  hydrogencarbonate + L-glutamine + 2 ATP + H2O = carbamoyl phosphate + L-glutamate + 2 ADP + phosphate + 2 H(+) [RHEA:18633]
  L-glutamine + H2O = L-glutamate + NH4(+) [RHEA:15889]
Step 1 of 3: carbamoyl-phosphate synthase (glutamine-hydrolyzing) (EC 6.3.5.5); carbamoyl-phosphate synthase (ammonia) (EC 6.3.4.16). Genes: carB (CLV63_110163, A0A2P8DI09)
  hydrogencarbonate + L-glutamine + 2 ATP + H2O = carbamoyl phosphate + L-glutamate + 2 ADP + phosphate + 2 H(+) [RHEA:18633]
  hydrogencarbonate + NH4(+) + 2 ATP = carbamoyl phosphate + 2 ADP + phosphate + 2 H(+) [RHEA:18029]
Step 2 of 3: aspartate carbamoyltransferase (EC 2.1.3.2). Genes: pyrB (CLV63_110166, A0A2P8DI23)
  carbamoyl phosphate + L-aspartate = N-carbamoyl-L-aspartate + phosphate + H(+) [RHEA:20013]
Step 3 of 3: dihydroorotase (EC 3.5.2.3). Genes: pyrC (CLV63_110165, A0A2P8DI28)
  (S)-dihydroorotate + H2O = N-carbamoyl-L-aspartate + H(+) [RHEA:24296]

Sub-pathway: orotate from (S)-dihydroorotate (quinone route)
Step 1 of 1: dihydroorotate dehydrogenase (quinone) (EC 1.3.5.2). Genes: pyrD (CLV63_11157, A0A2P8DGW7)
  (S)-dihydroorotate + a quinone = orotate + a quinol [RHEA:30187]

Sub-pathway: UMP from orotate
Step 1 of 2: orotate phosphoribosyltransferase (EC 2.4.2.10). Genes: pyrE (CLV63_112205, A0A2P8DGH1)
  orotidine 5'-phosphate + diphosphate = orotate + 5-phospho-alpha-D-ribose 1-diphosphate [RHEA:10380]
Step 2 of 2: orotidine-5'-phosphate decarboxylase (EC 4.1.1.23). Genes: pyrF (CLV63_110160, A0A2P8DI51)
  orotidine 5'-phosphate + H(+) = UMP + CO2 [RHEA:11596]

Not placed at a step:
Member. Genes: pyrD (CLV63_110161, A0A2P8DI20)
  (S)-dihydroorotate + A = orotate + AH2 [RHEA:18073]
